# Streptomycin biosynthesis - Mucilaginibacter xinganensis
KEGG pathway muc00521
Organism: Mucilaginibacter xinganensis (Prokaryotes > Bacteria > Bacteroidota > Mucilaginibacter)
The steps and any description are KEGG's general ones. This genome's genes are matched to them by orthology.
Class: Metabolism > Biosynthesis of other secondary metabolites

Streptomycin is an aminocyclitol-aminoglycoside antibiotic produced by Streptomyces griseus. Streptomycin consists of aminocyclitol (streptidine), 6-deoxyhexose (streptose), and N-methyl-L-glucosamine moieties, which are formed by independent biosynthetic pathways. All of the moieties are derived from D-glucose. The streptidine moiety is synthesized via myo-inositol, which is then oxidized at C-1 and transaminated to give scyllo-inosamine. After phosphorylation, the compound is transamidinated by arginine. The same procedure is repeated at the C-3 position. The streptose moiety is made from D-glucose via a dTDP-glucose pathway. The exact biosynthetic route for the N-methyl-L-glucosamine moiety is unknown, though the biosynthetic gene cluster have been proposed.

dTDP-L-Rha biosynthesis, Glc-1P => dTDP-L-Rha (module M00793, complete in this genome):
(1) D-Glucose 1-phosphate => dTDP-glucose. dTTP + D-Glucose 1-phosphate <=> Diphosphate + dTDP-glucose (R02328, EC 2.7.7.24). Catalysed by glucose-1-phosphate thymidylyltransferase: MuYL_1777.
(2) dTDP-glucose => dTDP-4-oxo-6-deoxy-D-glucose. dTDP-glucose <=> dTDP-4-oxo-6-deoxy-D-glucose + H2O (R06513, EC 4.2.1.46). Catalysed by dTDP-glucose 4,6-dehydratase: MuYL_0229, MuYL_0231.
(3) dTDP-4-oxo-6-deoxy-D-glucose <=> dTDP-4-dehydro-beta-L-rhamnose (R06514, EC 5.1.3.13). Catalysed by dTDP-4-dehydrorhamnose 3,5-epimerase: MuYL_0925.
(4) dTDP-4-dehydro-beta-L-rhamnose => dTDP-L-rhamnose. dTDP-L-rhamnose + NADP+ <=> dTDP-4-dehydro-beta-L-rhamnose + NADPH + H+ (R02777, EC 1.1.1.133). Catalysed by dTDP-4-dehydrorhamnose reductase: MuYL_1769, MuYL_1776.

Further reactions:
* D-Glucose 1-phosphate <=> D-Glucose 6-phosphate (R08639, EC 5.4.2.2). Catalysed by phosphoglucomutase: MuYL_1484.
* D-Glucose 6-phosphate <=> 1D-myo-Inositol 3-phosphate (R07324, EC 5.5.1.4). Catalysed by myo-inositol-1-phosphate synthase: MuYL_2034.
* 1D-myo-Inositol 3-phosphate => myo-Inositol. 1D-myo-Inositol 3-phosphate + H2O <=> myo-Inositol + Orthophosphate (R01187, EC 3.1.3.25). Catalysed by myo-inositol-1(or 4)-monophosphatase: MuYL_2715.
* D-Glucose => D-Glucose 6-phosphate. ATP + D-Glucose <=> ADP + D-Glucose 6-phosphate (R00299, EC 2.7.1.2). Catalysed by glucokinase: MuYL_2353.

Compounds on the reference map, across all species:
D-Glucose; D-Glucose 6-phosphate; D-Glucose 1-phosphate; myo-Inositol; Streptomycin; dTDP-4-dehydro-beta-L-rhamnose; 2,4,6/3,5-Pentahydroxycyclohexanone; dTDP-glucose; Streptidine 6-phosphate; Streptomycin 6-phosphate; 1-Amino-1-deoxy-scyllo-inositol; Dihydrostreptomycin 6-phosphate; 1-Amino-1-deoxy-scyllo-inositol 4-phosphate; 1-Guanidino-1-deoxy-scyllo-inositol 4-phosphate; 1D-1-Guanidino-3-amino-1,3-dideoxy-scyllo-inositol; dTDP-L-rhamnose; dTDP-L-dihydrostreptose; 1D-myo-Inositol 3-phosphate; 1-Guanidino-1-deoxy-scyllo-inositol; 1D-1-Guanidino-1-deoxy-3-dehydro-scyllo-inositol; O-(1->4)-alpha-L-Dihydrostreptosyl-streptidine 6-phosphate; NDP-N-methyl-L-glucosamine; N1-Amidinostreptamine 6-phosphate; dTDP-4-oxo-6-deoxy-D-glucose

Modules complete in this genome:
* dTDP-L-Rha biosynthesis, Glc-1P => dTDP-L-Rha (M00793)

Related pathways:
* Polyketide sugar unit biosynthesis
